Chromatin organisation > post-translational histone modification > histone acetylation > NuA4 histone acetyltransferase complex > Piccolo module > methylation reader component ING1
Tarenaya hassleriana, MapMan bin assignment (PLAZA 5.0)

Identifier: 12.3.1.1.1.4
Parent bin: Chromatin organisation > post-translational histone modification > histone acetylation > NuA4 histone acetyltransferase complex > Piccolo module

Genes assigned to this bin (2):
- THA.LOC104823784
- THA.LOC104821622
